Pathway: Pyruvate metabolism - Halarcobacter anaerophilus
KEGG pathway aana00620
Organism: Halarcobacter anaerophilus (Prokaryotes > Bacteria > Campylobacterota > Halarcobacter)
The steps and any description are KEGG's general ones. This genome's genes are matched to them by orthology.
Class: Metabolism > Carbohydrate metabolism

Pyruvate oxidation, pyruvate => acetyl-CoA (module M00307, complete in this genome)
1) Pyruvate + Thiamin diphosphate => 2-(alpha-Hydroxyethyl)thiamine diphosphate. Pyruvate + Thiamin diphosphate <=> 2-(alpha-Hydroxyethyl)thiamine diphosphate + CO2 (R00014, EC 1.2.4.1). Catalysed by pyruvate dehydrogenase E1 component: aceE (AANAER_1381).
2) 2-(alpha-Hydroxyethyl)thiamine diphosphate + Enzyme N6-(lipoyl)lysine <=> [Dihydrolipoyllysine-residue acetyltransferase] S-acetyldihydrolipoyllysine + Thiamin diphosphate (R03270, EC 1.2.4.1). Catalysed by pyruvate dehydrogenase E1 component: aceE.
3) [Dihydrolipoyllysine-residue acetyltransferase] S-acetyldihydrolipoyllysine <=> Acetyl-CoA + Enzyme N6-(dihydrolipoyl)lysine. Acetyl-CoA + Enzyme N6-(dihydrolipoyl)lysine <=> CoA + [Dihydrolipoyllysine-residue acetyltransferase] S-acetyldihydrolipoyllysine (R02569, EC 2.3.1.12). Catalysed by pyruvate dehydrogenase E2 component (dihydrolipoyllysine-residue acetyltransferase): aceF (AANAER_1382).
Alternative to steps 1-3: Pyruvate => Acetyl-CoA. Pyruvate + CoA + NAD+ <=> Acetyl-CoA + CO2 + NADH + H+ (R00209, EC 1.2.1.104). Catalysed by pyruvate dehydrogenase E1 component: aceE; dihydrolipoyl dehydrogenase: lpdA (AANAER_1383), gcvL (AANAER_2977); pyruvate dehydrogenase E2 component (dihydrolipoyllysine-residue acetyltransferase): aceF. Alternatively: 2 Reduced ferredoxin + Acetyl-CoA + CO2 + 2 H+ <=> 2 Oxidized ferredoxin + Pyruvate + CoA (R01196, EC 1.2.7.1, 1.2.7.11). Catalysed by pyruvate ferredoxin oxidoreductase alpha subunit: porA (AANAER_0265); pyruvate ferredoxin oxidoreductase beta subunit: porB (AANAER_0264); pyruvate ferredoxin oxidoreductase delta subunit: porD (AANAER_0266); pyruvate ferredoxin oxidoreductase gamma subunit: porG (AANAER_0267); 2-oxoglutarate/2-oxoacid ferredoxin oxidoreductase subunit alpha: oorA (AANAER_1936); 2-oxoglutarate/2-oxoacid ferredoxin oxidoreductase subunit beta: oorB (AANAER_1937); pyruvate-ferredoxin/flavodoxin oxidoreductase: por (AANAER_0268). Alternatively: Pyruvate + CoA + Oxidized flavodoxin <=> Acetyl-CoA + CO2 + Reduced flavodoxin (R10866, EC 1.2.8.1). Catalysed by pyruvate-ferredoxin/flavodoxin oxidoreductase: por; pyruvate synthase (flavodoxin) subunit B: porB; pyruvate synthase (flavodoxin) subunit C: porG; pyruvate synthase (flavodoxin) subunit D: porD.
4) Enzyme N6-(dihydrolipoyl)lysine <=> Enzyme N6-(lipoyl)lysine. Enzyme N6-(dihydrolipoyl)lysine + NAD+ <=> Enzyme N6-(lipoyl)lysine + NADH + H+ (R07618, EC 1.8.1.4). Catalysed by dihydrolipoyl dehydrogenase: lpdA, gcvL.

Phosphate acetyltransferase-acetate kinase pathway, acetyl-CoA => acetate (module M00579, complete in this genome)
1) Acetyl-CoA <=> Acetyl phosphate. Acetyl-CoA + Orthophosphate <=> CoA + Acetyl phosphate (R00230, EC 2.3.1.8). Catalysed by phosphate acetyltransferase: pta1 (AANAER_0688), pta2 (AANAER_0690).
2) Acetyl phosphate <=> Acetate. ATP + Acetate <=> ADP + Acetyl phosphate (R00315, EC 2.7.2.1). Catalysed by acetate kinase: ackA1 (AANAER_0687), ackA2 (AANAER_0689), ackA3 (AANAER_0693).

Further reactions
(S)-Malate <=> Pyruvate + CO2. (S)-Malate + NADP+ <=> Pyruvate + CO2 + NADPH + H+ (R00216, EC 1.1.1.40). Catalysed by malate dehydrogenase (oxaloacetate-decarboxylating)(NADP+): maeA (AANAER_1674).
Oxaloacetate <=> (S)-Malate. (S)-Malate + NAD+ <=> Oxaloacetate + NADH + H+ (R00342, EC 1.1.1.37). Catalysed by malate dehydrogenase: mdh1 (AANAER_1253), mdh2 (AANAER_1735).
Pyruvate <=> Phosphoenolpyruvate. ATP + Pyruvate + H2O <=> AMP + Phosphoenolpyruvate + Orthophosphate (R00199, EC 2.7.9.2). Catalysed by pyruvate, water dikinase: ppsA (AANAER_0332).
Phosphoenolpyruvate => Pyruvate. ATP + Pyruvate <=> ADP + Phosphoenolpyruvate (R00200, EC 2.7.1.40). Catalysed by pyruvate kinase: pykF (AANAER_2610).
Acetate <=> Acetyl adenylate. ATP + Acetate <=> Diphosphate + Acetyl adenylate (R00316, EC 6.2.1.1). Catalysed by acetyl-CoA synthetase: AANAER_1376.
Acetyl adenylate <=> Acetyl-CoA. Acetyl adenylate + CoA <=> AMP + Acetyl-CoA (R00236, EC 6.2.1.1). Catalysed by acetyl-CoA synthetase: AANAER_1376.
Acetyl-CoA => (R)-2-Hydroxybutane-1,2,4-tricarboxylate. Acetyl-CoA + H2O + 2-Oxoglutarate <=> (R)-2-Hydroxybutane-1,2,4-tricarboxylate + CoA (R00271, EC 2.3.3.14). Catalysed by homocitrate synthase NifV: nifV (AANAER_0113).
Acetyl-CoA => (S)-Malate. (S)-Malate + CoA <=> Acetyl-CoA + H2O + Glyoxylate (R00472, EC 2.3.3.9). Catalysed by malate synthase: glcB (AANAER_0025).
Pyruvate => Oxaloacetate. ATP + Pyruvate + HCO3- <=> ADP + Orthophosphate + Oxaloacetate (R00344, EC 6.4.1.1). Catalysed by pyruvate carboxylase subunit A: pycA (AANAER_0538); pyruvate carboxylase subunit B: oadA (AANAER_1541).
Acetyl-CoA => Malonyl-CoA. ATP + Acetyl-CoA + HCO3- <=> ADP + Orthophosphate + Malonyl-CoA (R00742, EC 6.4.1.2). Catalysed by acetyl-CoA carboxylase, biotin carboxylase subunit: accC (AANAER_0156); acetyl-CoA carboxylase carboxyl transferase subunit alpha: accA (AANAER_0442); acetyl-CoA carboxylase carboxyl transferase subunit beta: accD (AANAER_0623); acetyl-CoA carboxylase biotin carboxyl carrier protein: accB (AANAER_0155).
Acetyl-CoA => alpha-Isopropylmalate. alpha-Isopropylmalate + CoA <=> Acetyl-CoA + 3-Methyl-2-oxobutanoic acid + H2O (R01213, EC 2.3.3.13). Catalysed by 2-isopropylmalate synthase: leuA (AANAER_0634).
(R)-Lactate => Pyruvate. (R)-Lactate + Acceptor <=> Pyruvate + Reduced acceptor (R00297, EC 1.1.99.6). Catalysed by D-lactate dehydrogenase: AANAER_0145.
Oxaloacetate <=> Phosphoenolpyruvate. ATP + Oxaloacetate <=> ADP + Phosphoenolpyruvate + CO2 (R00341, EC 4.1.1.49). Catalysed by phosphoenolpyruvate carboxykinase (ATP): pckA (AANAER_1539).
Phosphoenolpyruvate => Pyruvate. Nucleoside triphosphate + Pyruvate <=> NDP + Phosphoenolpyruvate (R02320, EC 2.7.1.40). Catalysed by pyruvate kinase: pykF.
Oxaloacetate => Pyruvate. Oxaloacetate + 2 Sodium cation <=> Pyruvate + CO2 + 2 Sodium cation (R12212, EC 7.2.4.2). Catalysed by oxaloacetate decarboxylase (Na+ extruding) subunit gamma: oadG (AANAER_1542); carboxybiotin decarboxylase: oadB (AANAER_1540).
(S)-Malate <=> Fumarate. (S)-Malate <=> Fumarate + H2O (R01082, EC 4.2.1.2). Catalysed by fumarate hydratase, class I: fumA1 (AANAER_0392), fumA2 (AANAER_1364); fumarate hydratase, class II: fumC (AANAER_1363).
Fumarate => Succinate. Quinone + Succinate <=> Hydroquinone + Fumarate (R02164, EC 1.3.5.1). Catalysed by succinate dehydrogenase flavoprotein subunit: frdA1 (AANAER_0394), frdA2 (AANAER_2544); succinate dehydrogenase iron-sulfur subunit: frdB1 (AANAER_0393), frdB2 (AANAER_2545); succinate dehydrogenase subunit C: frdC1 (AANAER_0395), frdC2 (AANAER_2543).
(S)-Malate <=> Oxaloacetate. (S)-Malate + FAD <=> Oxaloacetate + FADH2 (R01257, EC 1.1.5.4). Catalysed by malate dehydrogenase (quinone): mqo (AANAER_0713).
(S)-Lactate <=> Pyruvate. (S)-Lactate + NAD+ <=> Pyruvate + NADH + H+ (R00703, EC 1.1.1.27). Catalysed by L-lactate dehydrogenase: AANAER_2456.
Ethanol <=> Acetaldehyde. Ethanol + NADP+ <=> Acetaldehyde + NADPH + H+ (R00746, EC 1.1.1.2). Catalysed by alcohol dehydrogenase (NADP+): AANAER_2130.
Acetaldehyde <=> Acetyl-CoA. Acetaldehyde + CoA + NAD+ <=> Acetyl-CoA + NADH + H+ (R00228, EC 1.2.1.10). Catalysed by acetaldehyde/propanal dehydrogenase: dmpF (AANAER_1259).
Acetaldehyde <=> Acetate. Acetaldehyde + NADP+ + H2O <=> Acetate + NADPH + H+ (R00711, EC 1.2.1.-). Catalysed by aldehyde dehydrogenase: aldB (AANAER_2614).
(R)-S-Lactoylglutathione => (R)-Lactate. (R)-S-Lactoylglutathione + H2O <=> Glutathione + (R)-Lactate (R01736, EC 3.1.2.6). Catalysed by hydroxyacylglutathione hydrolase: AANAER_1401.
Methylglyoxal <=> (S)-Lactaldehyde. (S)-Lactaldehyde + NADP+ <=> Methylglyoxal + NADPH + H+ (R02260, EC 1.1.1.283). Catalysed by methylglyoxal/glyoxal reductase: AANAER_2049.

Modules complete in this genome
Phosphate acetyltransferase-acetate kinase pathway, acetyl-CoA => acetate (M00579)
Pyruvate oxidation, pyruvate => acetyl-CoA (M00307)
